MapMan bin: Phytohormone action > auxin > conjugation and degradation > indole-3-acetic acid dioxygenase
Species: Oryza sativa Japonica Group
Database: MapMan bin assignment (MapMan store resource 541)
Identifier: 11.2.3.4
Parent bin: Phytohormone action > auxin > conjugation and degradation

Genes assigned to this bin (1):
- LOC4336150 (2-oxoglutarate-dependent dioxygenase DAO-like)
